A KEGG organism pathway
Organism: Entomomonas moraniae (Prokaryotes > Bacteria > other Gammaproteobacteria > Entomomonas)
The steps and any description are KEGG's general ones. This genome's genes are matched to them by orthology.

Reactions:
- L-Tyrosine => L-Tyrosyl-tRNA(Tyr). ATP + L-Tyrosine + tRNA(Tyr) <=> AMP + Diphosphate + L-Tyrosyl-tRNA(Tyr) (R02918, EC 6.1.1.1). Catalysed by tyrosyl-tRNA synthetase: DM558_15575.
- L-Alanine => L-Alanyl-tRNA. ATP + L-Alanine + tRNA(Ala) <=> AMP + Diphosphate + L-Alanyl-tRNA (R03038, EC 6.1.1.7). Catalysed by alanyl-tRNA synthetase: DM558_06595.
- L-Arginine => L-Arginyl-tRNA(Arg). ATP + L-Arginine + tRNA(Arg) <=> AMP + Diphosphate + L-Arginyl-tRNA(Arg) (R03646, EC 6.1.1.19). Catalysed by arginyl-tRNA synthetase: DM558_00050.
- L-Asparaginyl-tRNA(Asn) => L-Aspartyl-tRNA(Asn). L-Asparaginyl-tRNA(Asn) + L-Glutamate + Orthophosphate + ADP <=> L-Aspartyl-tRNA(Asn) + L-Glutamine + ATP + H2O (R04212, EC 6.3.5.6). Catalysed by aspartyl-tRNA(Asn)/glutamyl-tRNA(Gln) amidotransferase subunit A: gatA (DM558_14820); aspartyl-tRNA(Asn)/glutamyl-tRNA(Gln) amidotransferase subunit B: gatB (DM558_14825); aspartyl-tRNA(Asn)/glutamyl-tRNA(Gln) amidotransferase subunit C: gatC (DM558_14815).
- L-Cysteine => L-Cysteinyl-tRNA(Cys). ATP + L-Cysteine + tRNA(Cys) <=> AMP + Diphosphate + L-Cysteinyl-tRNA(Cys) (R03650, EC 6.1.1.16). Catalysed by cysteinyl-tRNA synthetase: DM558_09570.
- L-Glutamine => Glutaminyl-tRNA. ATP + L-Glutamine + tRNA(Gln) <=> AMP + Diphosphate + Glutaminyl-tRNA (R03652, EC 6.1.1.18). Catalysed by glutaminyl-tRNA synthetase: DM558_09575.
- Glutaminyl-tRNA => L-Glutamyl-tRNA(Gln). Glutaminyl-tRNA + L-Glutamate + Orthophosphate + ADP <=> L-Glutamyl-tRNA(Gln) + L-Glutamine + ATP + H2O (R03905, EC 6.3.5.7). Catalysed by aspartyl-tRNA(Asn)/glutamyl-tRNA(Gln) amidotransferase subunit A: gatA; aspartyl-tRNA(Asn)/glutamyl-tRNA(Gln) amidotransferase subunit B: gatB; aspartyl-tRNA(Asn)/glutamyl-tRNA(Gln) amidotransferase subunit C: gatC.
- Glycine => Glycyl-tRNA(Gly). ATP + Glycine + tRNA(Gly) <=> AMP + Diphosphate + Glycyl-tRNA(Gly) (R03654, EC 6.1.1.14). Catalysed by glycyl-tRNA synthetase alpha chain: glyQ (DM558_15470); glycyl-tRNA synthetase beta chain: DM558_15475.
- L-Histidine => L-Histidyl-tRNA(His). ATP + L-Histidine + tRNA(His) <=> AMP + Diphosphate + L-Histidyl-tRNA(His) (R03655, EC 6.1.1.21). Catalysed by histidyl-tRNA synthetase: DM558_05880.
- L-Isoleucine => L-Isoleucyl-tRNA(Ile). ATP + L-Isoleucine + tRNA(Ile) <=> AMP + Diphosphate + L-Isoleucyl-tRNA(Ile) (R03656, EC 6.1.1.5). Catalysed by isoleucyl-tRNA synthetase: DM558_00165.
- L-Leucine => L-Leucyl-tRNA. ATP + L-Leucine + tRNA(Leu) <=> AMP + Diphosphate + L-Leucyl-tRNA (R03657, EC 6.1.1.4). Catalysed by leucyl-tRNA synthetase: DM558_09010.
- L-Lysine => L-Lysyl-tRNA. ATP + L-Lysine + tRNA(Lys) <=> AMP + Diphosphate + L-Lysyl-tRNA (R03658, EC 6.1.1.6). Catalysed by lysyl-tRNA synthetase, class II: lysS (DM558_13315).
- L-Methionine => L-Methionyl-tRNA. ATP + L-Methionine + tRNA(Met) <=> AMP + Diphosphate + L-Methionyl-tRNA (R03659, EC 6.1.1.10). Catalysed by methionyl-tRNA synthetase: DM558_15170.
- L-Methionyl-tRNA + 10-Formyltetrahydrofolate <=> Tetrahydrofolate + N-Formylmethionyl-tRNA (R03940, EC 2.1.2.9). Catalysed by methionyl-tRNA formyltransferase: DM558_15090.
- L-Phenylalanine => L-Phenylalanyl-tRNA(Phe). ATP + L-Phenylalanine + tRNA(Phe) <=> AMP + Diphosphate + L-Phenylalanyl-tRNA(Phe) (R03660, EC 6.1.1.20). Catalysed by phenylalanyl-tRNA synthetase alpha chain: DM558_05865; phenylalanyl-tRNA synthetase beta chain: DM558_05860.
- L-Proline => L-Prolyl-tRNA(Pro). ATP + L-Proline + tRNA(Pro) <=> AMP + Diphosphate + L-Prolyl-tRNA(Pro) (R03661, EC 6.1.1.15). Catalysed by prolyl-tRNA synthetase: DM558_03170.
- L-Serine => L-Seryl-tRNA(Ser). ATP + L-Serine + tRNA(Ser) <=> AMP + Diphosphate + L-Seryl-tRNA(Ser) (R03662, EC 6.1.1.11). Catalysed by seryl-tRNA synthetase: DM558_07960.
- L-Threonine => L-Threonyl-tRNA(Thr). ATP + L-Threonine + tRNA(Thr) <=> AMP + Diphosphate + L-Threonyl-tRNA(Thr) (R03663, EC 6.1.1.3). Catalysed by threonyl-tRNA synthetase: DM558_05815.
- L-Tryptophan => L-Tryptophanyl-tRNA(Trp). ATP + L-Tryptophan + tRNA(Trp) <=> AMP + Diphosphate + L-Tryptophanyl-tRNA(Trp) (R03664, EC 6.1.1.2). Catalysed by tryptophanyl-tRNA synthetase: DM558_12595.
- L-Valine => L-Valyl-tRNA(Val). ATP + L-Valine + tRNA(Val) <=> AMP + Diphosphate + L-Valyl-tRNA(Val) (R03665, EC 6.1.1.9). Catalysed by valyl-tRNA synthetase: DM558_10885.
- L-Aspartate => L-Aspartyl-tRNA(Asp). tRNA(Asp) + L-Aspartate + ATP <=> L-Aspartyl-tRNA(Asp) + Diphosphate + AMP (R05577, EC 6.1.1.12). Catalysed by aspartyl-tRNA synthetase: DM558_14450.
- L-Glutamate => L-Glutamyl-tRNA(Glu). tRNA(Glu) + L-Glutamate + ATP <=> L-Glutamyl-tRNA(Glu) + Diphosphate + AMP (R05578, EC 6.1.1.17). Catalysed by glutamyl-tRNA synthetase: DM558_11275.
- L-Serine => L-Seryl-tRNA(Sec). ATP + L-Serine + tRNA(Sec) <=> AMP + Diphosphate + L-Seryl-tRNA(Sec) (R08218, EC 6.1.1.11). Catalysed by seryl-tRNA synthetase: DM558_07960.
- L-Seryl-tRNA(Sec) => L-Selenocysteinyl-tRNA(Sec). L-Seryl-tRNA(Sec) + Selenophosphoric acid <=> L-Selenocysteinyl-tRNA(Sec) + Orthophosphate (R08219, EC 2.9.1.1). Catalysed by L-seryl-tRNA(Ser) seleniumtransferase: selA (DM558_01330).

Other genes on the map:
- DM558_02760: tRNA-Ala [K14218]
- DM558_09635: tRNA-Ala [K14218]
- DM558_10445: tRNA-Ala [K14218]
- DM558_11240: tRNA-Ala [K14218]
- DM558_11690: tRNA-Ala [K14218]
- DM558_02880: tRNA-Arg [K14219]
- DM558_05590: tRNA-Arg [K14219]
- DM558_11095: tRNA-Arg [K14219]
- DM558_13780: tRNA-Arg [K14219]
- DM558_13785: tRNA-Arg [K14219]
- DM558_05740: tRNA-Asn [K14220]
- DM558_10275: tRNA-Asp [K14221]
- DM558_01075: tRNA-Cys [K14222]
- DM558_12970: tRNA-Gln [K14223]
- DM558_09975: tRNA-Glu [K14224]
- DM558_14840: tRNA-Glu [K14224]
- DM558_03540: tRNA-Gly [K14225]
- DM558_09980: tRNA-Gly [K14225]
- DM558_14230: tRNA-Gly [K14225]
- DM558_02875: tRNA-His [K14226]
- DM558_09640: tRNA-Ile [K14227]
- DM558_10450: tRNA-Ile [K14227]
- DM558_11245: tRNA-Ile [K14227]
- DM558_11695: tRNA-Ile [K14227]
- DM558_00700: tRNA-Leu [K14228]
- DM558_02870: tRNA-Leu [K14228]
- DM558_04475: tRNA-Leu [K14228]
- DM558_07825: tRNA-Leu [K14228]
- DM558_05600: tRNA-Lys [K14229]
- DM558_05730: tRNA-Lys [K14229]
- DM558_08230: tRNA-Lys [K14229]
- DM558_02290: tRNA-Met [K14230]
- DM558_07055: tRNA-Met [K14230]
- DM558_10250: tRNA-Met [K14230]
- DM558_12870: tRNA-Phe [K14231]
- DM558_05605: tRNA-Pro [K14232]
- DM558_05735: tRNA-Pro [K14232]
- DM558_11210: tRNA-Pro [K14232]
- DM558_01020: tRNA-Ser [K14233]
- DM558_06580: tRNA-Ser [K14233]
- DM558_09720: tRNA-Ser [K14233]
- DM558_04330: tRNA-Thr [K14234]
- DM558_14235: tRNA-Thr [K14234]
- DM558_14240: tRNA-Trp [K14235]
- DM558_14225: tRNA-Tyr [K14236]
- DM558_00275: tRNA-Val [K14237]
- DM558_10270: tRNA-Val [K14237]

Name of this pathway: Aminoacyl-tRNA biosynthesis - Entomomonas moraniae
KEGG pathway emo00970
Class: Genetic Information Processing > Translation
